Pentose and glucuronate interconversion in Gallibacterium genomosp. 2

Class: Carbohydrate metabolism. Proteins placed by automatic annotation (unreviewed entries).

Member: glucuronate isomerase (EC 5.3.1.12). Genes: uxaC (P375_03275, A0A0A2XN51)
  D-glucuronate = D-fructuronate [RHEA:13049]
  aldehydo-D-galacturonate = keto-D-tagaturonate [RHEA:27702]
Member: mannonate dehydratase (EC 4.2.1.8). Genes: uxuA (P375_03310, A0A0A2XSG2)
  D-mannonate = 2-dehydro-3-deoxy-D-gluconate + H2O [RHEA:20097]
Member: glucuronate isomerase (EC 5.3.1.12). Genes: uxaC (P375_02155, A0A0A2XN97)
  aldehydo-D-galacturonate = keto-D-tagaturonate [RHEA:27702]
  D-glucuronate = D-fructuronate [RHEA:13049]
